Organism: Nonlabens tegetincola. Proteins placed by automatic annotation (unreviewed entries).

Sub-pathway: chorismate from D-erythrose 4-phosphate and phosphoenolpyruvate
Step 3 of 7: 3-dehydroquinate dehydratase (EC 4.2.1.10). Genes: aroQ (JCM19294_1845, A0A090Q2C0)
  3-dehydroquinate = 3-dehydroshikimate + H2O [RHEA:21096]
Step 5 of 7: shikimate kinase (EC 2.7.1.71). Genes: aroK (JCM19294_221, A0A090Q3W5)
  shikimate + ATP = 3-phosphoshikimate + ADP + H(+) [RHEA:13121]
Step 6 of 7: 3-phosphoshikimate 1-carboxyvinyltransferase (EC 2.5.1.19). Genes: JCM19294_306 (A0A090Q6D5)
  3-phosphoshikimate + phosphoenolpyruvate = 5-O-(1-carboxyvinyl)-3-phosphoshikimate + phosphate [RHEA:21256]
Step 7 of 7: chorismate synthase (EC 4.2.3.5). Genes: aroC (JCM19294_743, A0A090Q546)
  5-O-(1-carboxyvinyl)-3-phosphoshikimate = chorismate + phosphate [RHEA:21020]

Pathway: chorismate biosynthesis (metabolic intermediate biosynthesis) in Nonlabens tegetincola.
